D-Glutamine and D-glutamate metabolism in Naumovozyma dairenensis (strain ATCC 10597 / BCRC 20456 / CBS 421 / NBRC 0211 / NRRL Y-12639)
Subsystem of Path2Models BMID000000142066, a genome-scale metabolic model of Naumovozyma dairenensis (strain ATCC 10597 / BCRC 20456 / CBS 421 / NBRC 0211 / NRRL Y-12639). It holds 3 reactions and 4 genes.
The model assigns no subsystems; reactions are grouped by the KEGG pathway of their KEGG reaction, so a group may be only a fragment of its pathway. Arrows are two-way because the pipeline did not curate directions.

1. L-Glutamine amidohydrolase (MNXR32746_i), EC 1.4.1.13, 1.4.7.1, 3.5.1.2, 3.5.1.38, 4.3.3.6, 6.3.5.4, 6.3.5.5
   H2O + L-glutamine zwitterion ⇌ NH4(+) + L-glutamate  (intracellular)
   Genes: GLN1 [NDAI_0A01290]
   KEGG R00256

2. L-glutamate:NAD+ oxidoreductase (deaminating) (MNXR32818_i), EC 1.4.1.2, 1.4.1.3, 1.4.1.4
   H2O + NAD(+) + L-glutamate ⇌ H(+) + NADH(2-) + NH4(+) + 2-oxoglutarate  (intracellular)
   Genes: GDH2 [NDAI_0H03750] or GDH3 [NDAI_0H02070] or GLT1 [NDAI_0A01860]
   KEGG R00243

3. L-Glutamate:NADP+ oxidoreductase (deaminating) (MNXR33333_i), EC 1.4.1.13, 1.4.1.2, 1.4.1.3, 1.4.1.4
   H2O + NADP(+) + L-glutamate ⇌ H(+) + NH4(+) + 2-oxoglutarate + NADPH  (intracellular)
   Genes: GDH3 [NDAI_0H02070] or GLT1 [NDAI_0A01860] or GDH2 [NDAI_0H03750]
   KEGG R00248

Genes: GDH2, GDH3, GLT1, GLN1